Acetyl-CoA biosynthesis in Rhizobium grahamii

Class: Metabolic intermediate biosynthesis. Proteins placed by automatic annotation (unreviewed entries).

Sub-pathway: acetyl-CoA from acetate
Step 1 of 2: acetate kinase (EC 2.7.2.1). Genes: ackA (FZ934_12200, A0A5Q0C5A9), ackA (FZ934_08670, A0A5Q0C984), ackA (FZ934_21870, A0A5Q0CFR3)
  acetate + ATP = acetyl phosphate + ADP [RHEA:11352]
